One carbon pool by folate - Vibrio pomeroyi YSX02
KEGG pathway vpx00670
Organism: Vibrio pomeroyi YSX02
The steps and any description are KEGG's general ones. This genome's genes are matched to them by orthology.
Only part of this genome's gene assignments is listed here.
Class: Metabolism > Metabolism of cofactors and vitamins

## Reactions
5,10-Methylenetetrahydrofolate <=> 5,10-Methenyltetrahydrofolate. 5,10-Methylenetetrahydrofolate + NADP+ <=> 5,10-Methenyltetrahydrofolate + NADPH (R01220, EC 1.5.1.5). Catalysed by methylenetetrahydrofolate dehydrogenase (NADP+) / methenyltetrahydrofolate cyclohydrolase: folD (L0992_11540).
5,10-Methenyltetrahydrofolate <=> 10-Formyltetrahydrofolate. 5,10-Methenyltetrahydrofolate + H2O <=> 10-Formyltetrahydrofolate + H+ (R01655, EC 3.5.4.9). Catalysed by methylenetetrahydrofolate dehydrogenase (NADP+) / methenyltetrahydrofolate cyclohydrolase: folD.
Choline => Betaine aldehyde. Choline + Acceptor <=> Betaine aldehyde + Reduced acceptor (R01025, EC 1.1.99.1). Catalysed by choline dehydrogenase: betA (L0992_20765).
L-Methionine => S-Adenosyl-L-methionine. Orthophosphate + Diphosphate + S-Adenosyl-L-methionine <=> ATP + L-Methionine + H2O (R00177, EC 2.5.1.6). Catalysed by S-adenosylmethionine synthetase: metK (L0992_13720).
Tetrahydrofolate <=> 5,10-Methylenetetrahydrofolate. [Protein]-S8-aminomethyldihydrolipoyllysine + Tetrahydrofolate <=> Dihydrolipoylprotein + 5,10-Methylenetetrahydrofolate + Ammonia (R04125, EC 2.1.2.10). Catalysed by glycine cleavage system T protein (aminomethyltransferase): gcvT (L0992_16535).
5,10-Methenyltetrahydrofolate => Folinic acid. Folinic acid <=> 5,10-Methenyltetrahydrofolate + H2O (R02300, EC 2.1.2.10). Catalysed by glycine cleavage system T protein (aminomethyltransferase): gcvT.
10-Formyltetrahydrofolate => Tetrahydrofolate. 10-Formyltetrahydrofolate + H2O <=> Formate + Tetrahydrofolate (R00944, EC 3.5.1.10). Catalysed by formyltetrahydrofolate deformylase: purU (L0992_11630).
10-Formyltetrahydrofolate <=> Tetrahydrofolate. 10-Formyltetrahydrofolate + 1-(5'-Phosphoribosyl)-5-amino-4-imidazolecarboxamide <=> Tetrahydrofolate + 1-(5'-Phosphoribosyl)-5-formamido-4-imidazolecarboxamide (R04560, EC 2.1.2.3). Catalysed by phosphoribosylaminoimidazolecarboxamide formyltransferase / IMP cyclohydrolase: purH (L0992_15055).
